# Phytohormone action > strigolactone > biosynthesis

Organism: Quercus lobata
Source: MapMan bin assignment (PLAZA 5.0)

Phytohormone action > strigolactone > biosynthesis > carotenoid isomerase (DWARF27) (1):
- D27 (beta-carotene isomerase D27-like protein)

Phytohormone action > strigolactone > biosynthesis > carotenoid cleavage dioxygenase (CCD7) (1):
CCD7

Phytohormone action > strigolactone > biosynthesis > carotenoid cleavage dioxygenase (CCD8) (1):
CCD8

Phytohormone action > strigolactone > biosynthesis > monooxygenase (MAX1) (1):
- CYP711A1 (cytochrome P450, family 711, subfamily A, polypeptide 1)

Phytohormone action > strigolactone > biosynthesis > oxidoreductase (LBO) (1):
LBO1

Identifier: 11.9.1
Parent bin: Phytohormone action > strigolactone
Child terms with annotated genes: Phytohormone action > strigolactone > biosynthesis > carotenoid isomerase (DWARF27) (1); Phytohormone action > strigolactone > biosynthesis > carotenoid cleavage dioxygenase (CCD7) (1); Phytohormone action > strigolactone > biosynthesis > carotenoid cleavage dioxygenase (CCD8) (1); Phytohormone action > strigolactone > biosynthesis > monooxygenase (MAX1) (1); Phytohormone action > strigolactone > biosynthesis > oxidoreductase (LBO) (1)
